Lysosome - Burkholderia mayonis
KEGG pathway buu04142
Organism: Burkholderia mayonis (Prokaryotes > Bacteria > Betaproteobacteria > Burkholderia)
Derived from the reference map by orthology, which does not show that the pathway is active here.
Class: Cellular Processes > Transport and catabolism

Lysosomes are membrane-delimited organelles in animal cells serving as the cell's main digestive compartment to which all sorts of macromolecules are delivered for degradation. They contain more than 40 hydrolases in an acidic environment (pH of about 5). After synthesis in the ER, lysosomal enzymes are decorated with mannose-6-phosphate residues, which are recognized by mannose-6-phosphate receptors in the trans-Golgi network. They are packaged into clathrin-coated vesicles and are transported to late endosomes. Substances for digestion are acquired by the lysosomes via a series of processes including endocytosis, phagocytosis, and autophagy.

## Genes
- WS70_15050: beta-N-acetylhexosaminidase [K12373; EC 3.2.1.52]
- WS70_14685: beta-mannosidase [K01192; EC 3.2.1.25]
